One subsystem of EMBL GEMs Acholeplasma oculi, a genome-scale metabolic model of Acholeplasma oculi: 73 reactions and 12 genes.
The model file names no subsystems; reactions are grouped by the subsystem or pathway that their identifiers have in BiGG, VMH, KEGG or MetaCyc, so a group may be only a fragment of its pathway.

reaction | equation | compartment | EC | gene rule | PMID
3-oxoacyl-[acyl-carrier-protein] reductase (n-C4:0) | Acetoacetyl-ACP + H+ + Nicotinamide adenine dinucleotide phosphate - reduced <=> (3R)-3-Hydroxyacyl-[acyl-carrier protein] + Nicotinamide adenine dinucleotide phosphate | cytosol | 1.1.1.100 | WP_045749199.1 | -
3-hydroxyacyl-[acyl-carrier-protein] dehydratase (n-C4:0) | (3R)-3-Hydroxyacyl-[acyl-carrier protein] => But-2-enoyl-[acyl-carrier protein] + H2O | cytosol | 4.2.1.58 | WP_045749201.1 | -
Enoyl-[acyl-carrier-protein] reductase (NADH) (n-C4:0) | But-2-enoyl-[acyl-carrier protein] + H+ + Nicotinamide adenine dinucleotide - reduced => Butyryl-ACP (n-C4:0ACP) + Nicotinamide adenine dinucleotide | cytosol | 2.3.1.- | WP_045749197.1 | -
3-oxoacyl-[acyl-carrier-protein] synthase (n-C6:0) | Butyryl-ACP (n-C4:0ACP) + H+ + Malonyl-[acyl-carrier protein] => 3-Oxohexanoyl-[acyl-carrier protein] + Acyl carrier protein + CO2 | cytosol | 2.3.1.86 | WP_045749200.1 or WP_045749237.1 or WP_079560801.1 | -
3-oxoacyl-[acyl-carrier-protein] reductase (n-C6:0) | 3-Oxohexanoyl-[acyl-carrier protein] + H+ + Nicotinamide adenine dinucleotide phosphate - reduced <=> (R)-3-Hydroxyhexanoyl-[acyl-carrier protein] + Nicotinamide adenine dinucleotide phosphate | cytosol | 2.3.1.86 | WP_045749199.1 | -
3-hydroxyacyl-[acyl-carrier-protein] dehydratase (n-C6:0) | (R)-3-Hydroxyhexanoyl-[acyl-carrier protein] => H2O + Trans-Hex-2-enoyl-[acyl-carrier protein] | cytosol | 4.2.1.59 | WP_045749201.1 | -
Enoyl-[acyl-carrier-protein] reductase (NADH) (n-C6:0) | H+ + Nicotinamide adenine dinucleotide - reduced + Trans-Hex-2-enoyl-[acyl-carrier protein] => Hexanoyl-ACP (n-C6:0ACP) + Nicotinamide adenine dinucleotide | cytosol | 2.3.1.- | WP_045749197.1 | -
3-oxoacyl-[acyl-carrier-protein] synthase (n-C8:0) | H+ + Hexanoyl-ACP (n-C6:0ACP) + Malonyl-[acyl-carrier protein] => 3-Oxooctanoyl-[acyl-carrier protein] + Acyl carrier protein + CO2 | cytosol | 2.3.1.86 | WP_045749200.1 or WP_045749237.1 or WP_079560801.1 | -
3-oxoacyl-[acyl-carrier-protein] reductase (n-C8:0) | 3-Oxooctanoyl-[acyl-carrier protein] + H+ + Nicotinamide adenine dinucleotide phosphate - reduced <=> (R)-3-Hydroxyoctanoyl-[acyl-carrier protein] + Nicotinamide adenine dinucleotide phosphate | cytosol | 2.3.1.86 | WP_045749199.1 | -
3-hydroxyacyl-[acyl-carrier-protein] dehydratase (n-C8:0) | (R)-3-Hydroxyoctanoyl-[acyl-carrier protein] => H2O + Trans-Oct-2-enoyl-[acyl-carrier protein] | cytosol | 4.2.1.59 | WP_045749201.1 | -
Enoyl-[acyl-carrier-protein] reductase (NADH) (n-C8:0) | H+ + Nicotinamide adenine dinucleotide - reduced + Trans-Oct-2-enoyl-[acyl-carrier protein] => Nicotinamide adenine dinucleotide + Octanoyl-ACP (n-C8:0ACP) | cytosol | 2.3.1.- | WP_045749197.1 | -
3-oxoacyl-[acyl-carrier-protein] synthase (n-C10:0) | H+ + Malonyl-[acyl-carrier protein] + Octanoyl-ACP (n-C8:0ACP) => 3-Oxodecanoyl-[acyl-carrier protein] + Acyl carrier protein + CO2 | cytosol | 2.3.1.86 | WP_045749200.1 or WP_045749237.1 or WP_079560801.1 | -
3-oxoacyl-[acyl-carrier-protein] reductase (n-C10:0) | 3-Oxodecanoyl-[acyl-carrier protein] + H+ + Nicotinamide adenine dinucleotide phosphate - reduced <=> (R)-3-Hydroxydecanoyl-[acyl-carrier protein] + Nicotinamide adenine dinucleotide phosphate | cytosol | 2.3.1.86 | WP_045749199.1 | -
3-hydroxyacyl-[acyl-carrier-protein] dehydratase (n-C10:0) | (R)-3-Hydroxydecanoyl-[acyl-carrier protein] => H2O + Trans-Dec-2-enoyl-[acyl-carrier protein] | cytosol | 4.2.1.59 | WP_045749201.1 | -
Enoyl-[acyl-carrier-protein] reductase (NADH) (n-C10:0) | H+ + Nicotinamide adenine dinucleotide - reduced + Trans-Dec-2-enoyl-[acyl-carrier protein] => Decanoyl-ACP (n-C10:0ACP) + Nicotinamide adenine dinucleotide | cytosol | 2.3.1.- | WP_045749197.1 | -
3-oxoacyl-[acyl-carrier-protein] synthase (n-C12:0) | Decanoyl-ACP (n-C10:0ACP) + H+ + Malonyl-[acyl-carrier protein] => 3-Oxododecanoyl-[acyl-carrier protein] + Acyl carrier protein + CO2 | cytosol | 2.3.1.86 | WP_045749200.1 or WP_045749237.1 or WP_079560801.1 | -
3-oxoacyl-[acyl-carrier-protein] reductase (n-C12:0) | 3-Oxododecanoyl-[acyl-carrier protein] + H+ + Nicotinamide adenine dinucleotide phosphate - reduced <=> (R)-3-Hydroxydodecanoyl-[acyl-carrier protein] + Nicotinamide adenine dinucleotide phosphate | cytosol | 2.3.1.86 | WP_045749199.1 | -
3-hydroxyacyl-[acyl-carrier-protein] dehydratase (n-C12:0) | (R)-3-Hydroxydodecanoyl-[acyl-carrier protein] => H2O + Trans-Dodec-2-enoyl-[acyl-carrier protein] | cytosol | 4.2.1.59 | WP_045749201.1 | -
Enoyl-[acyl-carrier-protein] reductase (NADH) (n-C12:0) | H+ + Nicotinamide adenine dinucleotide - reduced + Trans-Dodec-2-enoyl-[acyl-carrier protein] => Dodecanoyl-ACP (n-C12:0ACP) + Nicotinamide adenine dinucleotide | cytosol | 2.3.1.- | WP_045749197.1 | -
3-oxoacyl-[acyl-carrier-protein] synthase (n-C14:0) | Dodecanoyl-ACP (n-C12:0ACP) + H+ + Malonyl-[acyl-carrier protein] => 3-Oxotetradecanoyl-[acyl-carrier protein] + Acyl carrier protein + CO2 | cytosol | 2.3.1.86 | WP_045749200.1 or WP_045749237.1 or WP_079560801.1 | -
3-oxoacyl-[acyl-carrier-protein] reductase (n-C14:0) | 3-Oxotetradecanoyl-[acyl-carrier protein] + H+ + Nicotinamide adenine dinucleotide phosphate - reduced <=> (R)-3-Hydroxytetradecanoyl-[acyl-carrier protein] + Nicotinamide adenine dinucleotide phosphate | cytosol | 2.3.1.86 | WP_045749199.1 | -
3-hydroxyacyl-[acyl-carrier-protein] dehydratase (n-C14:0) | (R)-3-Hydroxytetradecanoyl-[acyl-carrier protein] => H2O + Trans-Tetradec-2-enoyl-[acyl-carrier protein] | cytosol | 4.2.1.59 | WP_045749201.1 | -
Enoyl-[acyl-carrier-protein] reductase (NADH) (n-C14:0) | H+ + Nicotinamide adenine dinucleotide - reduced + Trans-Tetradec-2-enoyl-[acyl-carrier protein] => Myristoyl-ACP (n-C14:0ACP) + Nicotinamide adenine dinucleotide | cytosol | 2.3.1.- | WP_045749197.1 | -
3-oxoacyl-[acyl-carrier-protein] synthase (n-C16:0) | H+ + Malonyl-[acyl-carrier protein] + Myristoyl-ACP (n-C14:0ACP) => 3-Oxohexadecanoyl-[acyl-carrier protein] + Acyl carrier protein + CO2 | cytosol | 2.3.1.86 | WP_045749200.1 or WP_045749237.1 or WP_079560801.1 | -
3-oxoacyl-[acyl-carrier-protein] reductase (n-C16:0) | 3-Oxohexadecanoyl-[acyl-carrier protein] + H+ + Nicotinamide adenine dinucleotide phosphate - reduced <=> R-3-hydroxypalmitoyl-[acyl-carrier protein] + Nicotinamide adenine dinucleotide phosphate | cytosol | 2.3.1.86 | WP_045749199.1 | -
3-hydroxyacyl-[acyl-carrier-protein] dehydratase (n-C16:0) | R-3-hydroxypalmitoyl-[acyl-carrier protein] => H2O + Trans-Hexadec-2-enoyl-[acyl-carrier protein] | cytosol | 4.2.1.59 | WP_045749201.1 | -
Enoyl-[acyl-carrier-protein] reductase (NADH) (n-C16:0) | H+ + Nicotinamide adenine dinucleotide - reduced + Trans-Hexadec-2-enoyl-[acyl-carrier protein] => Nicotinamide adenine dinucleotide + Palmitoyl-ACP (n-C16:0ACP) | cytosol | 1.3.1.9 | WP_045749197.1 | -
3-oxoacyl-[acyl-carrier-protein] synthase (n-C18:0) | H+ + Malonyl-[acyl-carrier protein] + Palmitoyl-ACP (n-C16:0ACP) => 3-Oxooctadecanoyl-[acyl-carrier protein] + Acyl carrier protein + CO2 | cytosol | 2.3.1.41 | WP_045749200.1 or WP_045749237.1 or WP_079560801.1 | -
3-oxoacyl-[acyl-carrier-protein] reductase (n-C18:0) | 3-Oxooctadecanoyl-[acyl-carrier protein] + H+ + Nicotinamide adenine dinucleotide phosphate - reduced <=> (R)-3-Hydroxyoctadecanoyl-[acyl-carrier protein] + Nicotinamide adenine dinucleotide phosphate | cytosol | 1.1.1.100 | WP_045749199.1 | -
3-hydroxyacyl-[acyl-carrier-protein] dehydratase (n-C18:0) | (R)-3-Hydroxyoctadecanoyl-[acyl-carrier protein] => H2O + Trans-octadec-2-enoyl-[acyl-carrier protein] | cytosol | 4.2.1.61 | WP_045749201.1 | -
Enoyl-[acyl-carrier-protein] reductase (NADH) (n-C18:0) | H+ + Nicotinamide adenine dinucleotide - reduced + Trans-octadec-2-enoyl-[acyl-carrier protein] => Nicotinamide adenine dinucleotide + Octadecanoyl-ACP (n-C18:0ACP) | cytosol | 1.3.1.9 | WP_045749197.1 | -
Acyl-[acyl-carrier-protein] synthetase (n-C14:0) | Acyl carrier protein + ATP + Tetradecanoate (n-C14:0) => AMP + Myristoyl-ACP (n-C14:0ACP) + Diphosphate | cytosol | 6.2.1.20 | - | -
Acyl-[acyl-carrier-protein] synthetase  (n-C14:1) | Acyl carrier protein + ATP + Tetradecenoate (n-C14:1) => AMP + Diphosphate + Cis-tetradec-7-enoyl-[acyl-carrier protein] (n-C14:1) | cytosol | 6.2.1.20 | - | -
3-oxoacyl-[acyl-carrier-protein] synthase (n-C16:1) | H+ + Malonyl-[acyl-carrier protein] + Cis-tetradec-7-enoyl-[acyl-carrier protein] (n-C14:1) => 3-oxo-cis-palm-9-eoyl-[acyl-carrier protein] + Acyl carrier protein + CO2 | cytosol | 2.3.1.41 | WP_045749200.1 or WP_045749237.1 or WP_079560801.1 | -
3-oxoacyl-[acyl-carrier-protein] reductase (n-C16:1) | 3-oxo-cis-palm-9-eoyl-[acyl-carrier protein] + H+ + Nicotinamide adenine dinucleotide phosphate - reduced => (R)-3-hydroxy-cis-palm-9-eoyl-[acyl-carrier protein] + Nicotinamide adenine dinucleotide phosphate | cytosol | 1.1.1.100 | WP_045749199.1 | -
3-hydroxyacyl-[acyl-carrier-protein] dehydratase (n-C16:1) | (R)-3-hydroxy-cis-palm-9-eoyl-[acyl-carrier protein] => H2O + Trans-3-cis-9-palmitoleoyl-[acyl-carrier protein] | cytosol | 4.2.1.61 | WP_045749201.1 | -
Enoyl-[acyl-carrier-protein] reductase (NADH) (n-C16:1) | H+ + Nicotinamide adenine dinucleotide - reduced + Trans-3-cis-9-palmitoleoyl-[acyl-carrier protein] => Cis-hexadec-9-enoyl-[acyl-carrier protein] (n-C16:1) + Nicotinamide adenine dinucleotide | cytosol | 1.3.1.9 | WP_045749197.1 | -
3-oxoacyl-[acyl-carrier-protein] synthase (n-C18:1) | H+ + Cis-hexadec-9-enoyl-[acyl-carrier protein] (n-C16:1) + Malonyl-[acyl-carrier protein] => 3-oxo-cis-vacc-11-enoyl-[acyl-carrier protein] + Acyl carrier protein + CO2 | cytosol | 2.3.1.179 | WP_045749200.1 or WP_045749237.1 or WP_079560801.1 | -
3-oxoacyl-[acyl-carrier-protein] reductase (n-C18:1) | 3-oxo-cis-vacc-11-enoyl-[acyl-carrier protein] + H+ + Nicotinamide adenine dinucleotide phosphate - reduced => (R)-3-hydroxy-cis-vacc-11-enoyl-[acyl-carrier protein] + Nicotinamide adenine dinucleotide phosphate | cytosol | 1.1.1.100 | WP_045749199.1 | -
3-hydroxyacyl-[acyl-carrier-protein] dehydratase (n-C18:1) | (R)-3-hydroxy-cis-vacc-11-enoyl-[acyl-carrier protein] => H2O + Trans-3-cis-11-vacceoyl-[acyl-carrier protein] | cytosol | 4.2.1.61 | WP_045749201.1 | -
Enoyl-[acyl-carrier-protein] reductase (NADH) (n-C18:1) | H+ + Nicotinamide adenine dinucleotide - reduced + Trans-3-cis-11-vacceoyl-[acyl-carrier protein] => Nicotinamide adenine dinucleotide + Cis-octadec-11-enoyl-[acyl-carrier protein] (n-C18:1) | cytosol | 1.3.1.9 | WP_045749197.1 | -
Acyl-[acyl-carrier-protein] synthetase  (n-C16:1) | Acyl carrier protein + ATP + Hexadecenoate (n-C16:1) => AMP + Cis-hexadec-9-enoyl-[acyl-carrier protein] (n-C16:1) + Diphosphate | cytosol | - | - | -
Acyl-[acyl-carrier-protein] synthetase  (n-C18:0) | Acyl carrier protein + ATP + Octadecanoate (n-C18:0) => AMP + Octadecanoyl-ACP (n-C18:0ACP) + Diphosphate | cytosol | 6.2.1.20 | - | -
Acyl-[acyl-carrier-protein] synthetase  (n-C12:0) | Acyl carrier protein + ATP + Dodecanoate (n-C12:0) => AMP + Dodecanoyl-ACP (n-C12:0ACP) + Diphosphate | cytosol | 6.2.1. | - | -
Trans-2-decenoyl-ACP isomerase | Trans-Dec-2-enoyl-[acyl-carrier protein] <=> Cis-dec-3-enoyl-[acyl-carrier protein] (n-C10:1) | cytosol | - | - | -
3-oxoacyl-[acyl-carrier-protein] synthase (n-C12:1) | Cis-dec-3-enoyl-[acyl-carrier protein] (n-C10:1) + H+ + Malonyl-[acyl-carrier protein] => 3-oxo-cis-dodec-5-enoyl-[acyl-carrier protein] + Acyl carrier protein + CO2 | cytosol | 2.3.1.41 | WP_045749200.1 or WP_045749237.1 or WP_079560801.1 | -
3-oxoacyl-[acyl-carrier-protein] reductase (n-C12:1) | 3-oxo-cis-dodec-5-enoyl-[acyl-carrier protein] + H+ + Nicotinamide adenine dinucleotide phosphate - reduced => (R)-3-hydroxy-cis-dodec-5-enoyl-[acyl-carrier protein] + Nicotinamide adenine dinucleotide phosphate | cytosol | 1.1.1.100 | WP_045749199.1 | -
3-hydroxyacyl-[acyl-carrier-protein] dehydratase (n-C12:1) | (R)-3-hydroxy-cis-dodec-5-enoyl-[acyl-carrier protein] => H2O + Trans-3-cis-5-dodecenoyl-[acyl-carrier protein] | cytosol | 4.2.1.61 | WP_045749201.1 | -
Enoyl-[acyl-carrier-protein] reductase (NADH) (n-C12:1) | H+ + Nicotinamide adenine dinucleotide - reduced + Trans-3-cis-5-dodecenoyl-[acyl-carrier protein] => Cis-dodec-5-enoyl-[acyl-carrier protein] (n-C12:1) + Nicotinamide adenine dinucleotide | cytosol | 1.3.1.9 | WP_045749197.1 | -
3-oxoacyl-[acyl-carrier-protein] synthase (n-C14:1) | Cis-dodec-5-enoyl-[acyl-carrier protein] (n-C12:1) + H+ + Malonyl-[acyl-carrier protein] => 3-oxo-cis-myristol-7-eoyl-[acyl-carrier protein] + Acyl carrier protein + CO2 | cytosol | 2.3.1.41 | WP_045749200.1 or WP_045749237.1 or WP_079560801.1 | -
3-oxoacyl-[acyl-carrier-protein] reductase (n-C14:1) | 3-oxo-cis-myristol-7-eoyl-[acyl-carrier protein] + H+ + Nicotinamide adenine dinucleotide phosphate - reduced => (R)-3-hydroxy-cis-myristol-7-eoyl-[acyl-carrier protein] + Nicotinamide adenine dinucleotide phosphate | cytosol | 1.1.1.100 | WP_045749199.1 | -
3-hydroxyacyl-[acyl-carrier-protein] dehydratase (n-C14:1) | (R)-3-hydroxy-cis-myristol-7-eoyl-[acyl-carrier protein] => H2O + Trans-3-cis-7-myristoleoyl-[acyl-carrier protein] | cytosol | 4.2.1.61 | WP_045749201.1 | -
Enoyl-[acyl-carrier-protein] reductase (NADH) (n-C14:1) | H+ + Nicotinamide adenine dinucleotide - reduced + Trans-3-cis-7-myristoleoyl-[acyl-carrier protein] => Nicotinamide adenine dinucleotide + Cis-tetradec-7-enoyl-[acyl-carrier protein] (n-C14:1) | cytosol | 1.3.1.9 | WP_045749197.1 | -
Ethanolamine ammonia-lyase | Ethanolamine => Acetaldehyde + Ammonium | cytosol | 4.3.1.7 | - | -
Fatty-acid-CoA ligase (tetradecenoate transport via vectoral Co-A coupling) | ATP [cytosol] + Coenzyme A [cytosol] + H+ [periplasm] + Tetradecenoate (n-C14:1) [periplasm] => AMP [cytosol] + H+ [cytosol] + Diphosphate [cytosol] + Tetradecenoyl-CoA (n-C14:1CoA) [cytosol] | several | - | - | -
Fatty-acid-CoA thioesterase (tetradecenoate) | H2O + Tetradecenoyl-CoA (n-C14:1CoA) => Coenzyme A + H+ + Tetradecenoate (n-C14:1) | cytosol | - | - | -
Fatty-acid-CoA ligase (hexadecenoate transport via vectoral Co-A coupling) | ATP [cytosol] + Coenzyme A [cytosol] + H+ [periplasm] + Hexadecenoate (n-C16:1) [periplasm] => AMP [cytosol] + H+ [cytosol] + Hexadecenoyl-CoA (n-C16:1CoA) [cytosol] + Diphosphate [cytosol] | several | - | - | -
Fatty-acid-CoA thioesterase (hexadecenoate) | H2O + Hexadecenoyl-CoA (n-C16:1CoA) => Coenzyme A + H+ + Hexadecenoate (n-C16:1) | cytosol | - | - | -
Fatty-acid-CoA ligase (hexanoate transport via vectoral Co-A coupling) | ATP [cytosol] + Coenzyme A [cytosol] + H+ [periplasm] + Hexanoate (n-C6:0) [periplasm] => AMP [cytosol] + H+ [cytosol] + Hexanoyl-CoA (n-C6:0CoA) [cytosol] + Diphosphate [cytosol] | several | - | - | -
Glucosamine-1-phosphate N-acetyltransferase | Acetyl-CoA + D-Glucosamine 1-phosphate => N-Acetyl-D-glucosamine 1-phosphate + Coenzyme A + H+ | cytosol | 2.3.1.157 | WP_045749042.1 | -
UDP-N-acetylglucosamine diphosphorylase | N-Acetyl-D-glucosamine 1-phosphate + H+ + UTP => Diphosphate + UDP-N-acetyl-D-glucosamine | cytosol | 2.7.7.23 | WP_045749042.1 | -
UDP-N-acetylglucosamine 1-carboxyvinyltransferase | Phosphoenolpyruvate + UDP-N-acetyl-D-glucosamine => Phosphate + UDP-N-acetyl-3-O-(1-carboxyvinyl)-D-glucosamine | cytosol | 2.5.1.7 | - | -
UDP-N-acetylenolpyruvoylglucosamine reductase | H+ + Nicotinamide adenine dinucleotide phosphate - reduced + UDP-N-acetyl-3-O-(1-carboxyvinyl)-D-glucosamine => Nicotinamide adenine dinucleotide phosphate + UDP-N-acetylmuramate | cytosol | 1.3.1.98 | - | -
UDP-N-acetylglucosamine-N-acetylmuramyl-(pentapeptide)pyrophosphoryl-undecaprenol N-acetylglucosamine transferase | UDP-N-acetyl-D-glucosamine + Undecaprenyl-diphospho-N-acetylmuramoyl-L-alanyl-D-glutamyl-meso-2,6-diaminopimeloyl-D-alanyl-D-alanine => H+ + Undecaprenyl-diphospho-N-acetylmuramoyl-(N-acetylglucosamine)-L-ala-D-glu-meso-2,6-diaminopimeloyl-D-ala-D-ala + UDP | cytosol | 2.4.1.227 | - | -
PBP substrate translocator | Undecaprenyl-diphospho-N-acetylmuramoyl-(N-acetylglucosamine)-L-ala-D-glu-meso-2,6-diaminopimeloyl-D-ala-D-ala [cytosol] <=> Undecaprenyl-diphospho-N-acetylmuramoyl-(N-acetylglucosamine)-L-ala-D-glu-meso-2,6-diaminopimeloyl-D-ala-D-ala [extracellular space] | several | - | - | -
UTP-glucose-1-phosphate uridylyltransferase (irreversible) | D-Glucose 1-phosphate + H+ + UTP => Diphosphate + UDPglucose | cytosol | 2.7.7.9 | WP_045749482.1 | -
Glutamine-fructose-6-phosphate transaminase | D-Fructose 6-phosphate + L-Glutamine => D-Glucosamine 6-phosphate + L-Glutamate | cytosol | 2.6.1.16 | WP_045749040.1 | -
Phosphoglucosamine mutase | D-Glucosamine 1-phosphate <=> D-Glucosamine 6-phosphate | cytosol | 5.4.2.10 | WP_045749041.1 | -
Undecaprenyl-diphosphatase | H2O + Undecaprenyl diphosphate => H+ + Phosphate + Undecaprenyl phosphate | cytosol | - | WP_045749588.1 | -
Phospho-N-acetylmuramoyl-pentapeptide-transferase (meso-2,6-diaminopimelate) | Undecaprenyl phosphate + UDP-N-acetylmuramoyl-L-alanyl-D-glutamyl-meso-2,6-diaminopimeloyl-D-alanyl-D-alanine => Undecaprenyl-diphospho-N-acetylmuramoyl-L-alanyl-D-glutamyl-meso-2,6-diaminopimeloyl-D-alanyl-D-alanine + UMP | cytosol | 2.7.8.13 | - | -
UDP-N-acetylmuramoyl-L-alanyl-D-glutamyl-meso-2,6-diaminopimeloyl-D-alanyl-D-alanine synthetase | D-Alanyl-D-alanine + ATP + UDP-N-acetylmuramoyl-L-alanyl-D-gamma-glutamyl-meso-2,6-diaminopimelate => ADP + H+ + Phosphate + UDP-N-acetylmuramoyl-L-alanyl-D-glutamyl-meso-2,6-diaminopimeloyl-D-alanyl-D-alanine | cytosol | 6.3.2.10 | - | -
GDP-mannose phyrophosphatase | GDP-D-mannose + H2O => GMP + 2 H+ + D-Mannose 1-phosphate | cytosol | 3.6.1.21 | - | -
Mannose-1-phosphate guanylyltransferase (GDP) | GDP + H+ + D-Mannose 1-phosphate => GDP-D-mannose + Phosphate | cytosol | 2.7.7.22 | WP_045749071.1 | -

Genes: WP_045749201.1, WP_045749199.1, WP_045749200.1, WP_045749237.1, WP_079560801.1, WP_045749197.1, WP_045749042.1, WP_045749482.1, WP_045749040.1, WP_045749071.1, WP_045749041.1, WP_045749588.1

Subsystem: Cell Envelope Biosynthesis